Fatty acid activation in Meiothermus timidus DSM 17022
Subsystem of EMBL GEMs Meiothermus timidus DSM 17022, a genome-scale metabolic model of Meiothermus timidus DSM 17022. It holds 3 reactions and 3 genes.
The model file names no subsystems; reactions are grouped by the subsystem or pathway that their identifiers have in BiGG, VMH, KEGG or MetaCyc, so a group may be only a fragment of its pathway.

- ATP + CoA + Hexadecanoate (n-C16:0) -> AMP + Palmitoyl-CoA (n-C16:0CoA) + Diphosphate in the cytosol. Fatty acid  CoA ligase  hexadecanoate (EC 6.2.1.3), encoded by WP_018465907.1 or WP_018467255.1 or WP_018467325.1.
- ATP + CoA + Hexadecenoate (n-C16:1) -> AMP + Hexadecenoyl-CoA (n-C16:1CoA) + Diphosphate in the cytosol. Fatty acid  CoA ligase  hexadecenoate, encoded by WP_018467255.1.
- ATP + CoA + Octadecenoate (n-C18:1) -> AMP + Octadecenoyl-CoA (n-C18:1CoA) + Diphosphate in the cytosol. Fatty acid  CoA ligase  octadecenoate, encoded by WP_018467255.1.

Genes: WP_018465907.1, WP_018467255.1, WP_018467325.1